Clusters of the STRING functional association network
Organism: Phoenix dactylifera

Mixed, incl. Sas10/Utp3/C1D family, and Ribosomal protein S4/S9 N-terminal domain: LOC103697435, LOC103699184, LOC103706262, LOC103708016, LOC103721552, LOC103719106
SIT4 phosphatase-associated protein, and Protein phosphatase 2A homologues, catalytic domain.: LOC103713835, LOC103716476, LOC103718249, LOC103722183, LOC103721558, LOC103697090
Formation of the cornified envelope, and Triglyceride catabolic process: LOC103698445, LOC103706530, LOC103714159, LOC103716148, LOC103718851, LOC103724377, LOC108511095
Glucuronidation, and snRNA 3-end processing: LOC103709790, LOC103710786, LOC103720291, LOC103722077, LOC103723525, LOC103712834
ANK repeat: LOC103696354, LOC103696369, LOC103696427, LOC103696465, LOC103696788, LOC103697240, LOC103698687, LOC103698818, LOC103699530, LOC103701649, LOC103702817, LOC103702934, LOC103702954, LOC103703462, LOC103703806, LOC103703832, LOC103703941, LOC103706064, LOC103706471, LOC103706628, LOC103707121, LOC103708536, LOC103710029, LOC103710442, LOC103710468, LOC103711156, LOC103714157, LOC103716062, LOC103716502, LOC103718067, LOC103719680, LOC103719982, LOC103720732, LOC103721181, LOC103721340, LOC103721866, LOC103722153, LOC103721899, LOC103721978, LOC103723307, LOC103724042, LOC103724145, LOC103696466, LOC103705466, LOC103710598, LOC103716708, LOC103702633, LOC103698341, LOC103702593, LOC103711116, LOC103715358, LOC103715568, LOC103716096, LOC103721039
ANK repeat: LOC103696354, LOC103696369, LOC103696427, LOC103696465, LOC103696788, LOC103697240, LOC103698687, LOC103698818, LOC103699530, LOC103701649, LOC103702817, LOC103702934, LOC103703462, LOC103703806, LOC103703832, LOC103703941, LOC103706064, LOC103706471, LOC103706628, LOC103707121, LOC103708536, LOC103710029, LOC103710442, LOC103710468, LOC103711156, LOC103714157, LOC103716062, LOC103716502, LOC103718067, LOC103719680, LOC103719982, LOC103721181, LOC103721340, LOC103721866, LOC103721899, LOC103721978, LOC103723307, LOC103724145, LOC103696466, LOC103705466, LOC103716708, LOC103702633, LOC103698341, LOC103702593, LOC103711116, LOC103715358, LOC103716096, LOC103721039
ANK repeat: LOC103696354, LOC103696369, LOC103696427, LOC103696465, LOC103696788, LOC103697240, LOC103698687, LOC103699530, LOC103702817, LOC103702934, LOC103703462, LOC103703806, LOC103703832, LOC103703941, LOC103706628, LOC103707121, LOC103708536, LOC103710029, LOC103710442, LOC103710468, LOC103711156, LOC103714157, LOC103716062, LOC103716502, LOC103718067, LOC103719680, LOC103719982, LOC103721181, LOC103721340, LOC103721866, LOC103721978, LOC103723307, LOC103724145, LOC103696466, LOC103705466, LOC103716708, LOC103702633, LOC103698341, LOC103702593, LOC103711116, LOC103715358, LOC103716096, LOC103721039
ANK repeat: LOC103696354, LOC103696369, LOC103696427, LOC103696465, LOC103696788, LOC103697240, LOC103698687, LOC103699530, LOC103702817, LOC103702934, LOC103703832, LOC103703941, LOC103706628, LOC103707121, LOC103708536, LOC103710029, LOC103710468, LOC103711156, LOC103714157, LOC103716062, LOC103716502, LOC103718067, LOC103719680, LOC103719982, LOC103721340, LOC103721866, LOC103723307, LOC103724145, LOC103705466, LOC103716708, LOC103698341, LOC103702593, LOC103711116, LOC103715358, LOC103716096, LOC103721039
ANK repeat: LOC103696354, LOC103696369, LOC103696427, LOC103696465, LOC103696788, LOC103697240, LOC103702817, LOC103702934, LOC103703832, LOC103703941, LOC103706628, LOC103708536, LOC103710029, LOC103711156, LOC103714157, LOC103716502, LOC103719680, LOC103721866, LOC103723307, LOC103724145, LOC103705466, LOC103716708, LOC103702593, LOC103711116, LOC103715358
Mixed, incl. Glycolipid binding, and Domain of unknown function: LOC103696354, LOC103696369, LOC103696427, LOC103702817, LOC103702934, LOC103708536, LOC103723307, LOC103702593, LOC103711116, LOC103715358
Glycolipid binding, and Domain of unknown function: LOC103696354, LOC103696369, LOC103696427, LOC103702934, LOC103702593
Mixed, incl. Dolichyl pyrophosphate Man9GlcNAc2 alpha-1,3-glucosyltransferase activity, and Response to lead ion: LOC103696465, LOC103703832, LOC103703941, LOC103706628, LOC103710029, LOC103711156, LOC103714157, LOC103716502, LOC103721866, LOC103724145, LOC103716708
Mixed, incl. Dolichyl pyrophosphate Man9GlcNAc2 alpha-1,3-glucosyltransferase activity, and Domain of unknown function: LOC103703832, LOC103703941, LOC103706628, LOC103710029, LOC103714157, LOC103716708
Domain of unknown function, and ANK repeat: LOC103698687, LOC103699530, LOC103707121, LOC103710468, LOC103716062, LOC103718067, LOC103719982, LOC103721340, LOC103698341, LOC103716096, LOC103721039
Domain of unknown function, and ANK repeat: LOC103699530, LOC103710468, LOC103719982, LOC103698341, LOC103716096, LOC103721039
Protein autoubiquitination, and Potassium channel: LOC103703462, LOC103703806, LOC103721978, LOC103696466, LOC103702633
Mixed, incl. BT1 family, and Protein of unknown function (DUF620): LOC103702923, LOC103704470, LOC103708891, LOC103716327, LOC103705328
Mixed, incl. Bud dilation, and Strigolactone metabolic process: LOC103695518, LOC103696849, LOC103699317, LOC103703994, LOC103705264, LOC103705302, LOC103708483, LOC103718569, LOC103721634, LOC103723052, LOC103723039
Mixed, incl. Bud dilation, and Arbuscular mycorrhizal association: LOC103696849, LOC103699317, LOC103705264, LOC103708483, LOC103723052
Mixed, incl. Extension to Ser/Thr-type protein kinases, and S1/P1 Nuclease: LOC103696804, LOC103697029, LOC103697645, LOC103698276, LOC103702322, LOC103703090, LOC103703922, LOC103704907, LOC103705041, LOC103705427, LOC103705698, LOC103705824, LOC103706635, LOC103706709, LOC103707176, LOC103708490, LOC103708612, LOC103709223, LOC103709271, LOC103709599, LOC103709825, LOC103710245, LOC103710332, LOC103711039, LOC103712892, LOC103712889, LOC103712924, LOC103712891, LOC103713534, LOC103717153, LOC103717596, LOC103718664, LOC103720548, LOC103721937, LOC103722512, LOC103722868, LOC103723104, LOC103724094, LOC113461637, LOC113460952, LOC103705263, LOC113462950, LOC103713364, LOC103712624
Mixed, incl. Extension to Ser/Thr-type protein kinases, and Signaling by Hippo: LOC103696804, LOC103697029, LOC103697645, LOC103702322, LOC103703090, LOC103703922, LOC103704907, LOC103705041, LOC103705427, LOC103705824, LOC103706635, LOC103706709, LOC103707176, LOC103708490, LOC103708612, LOC103709223, LOC103709271, LOC103709599, LOC103709825, LOC103710245, LOC103710332, LOC103711039, LOC103712889, LOC103712924, LOC103713534, LOC103717153, LOC103717596, LOC103718664, LOC103720548, LOC103721937, LOC103722512, LOC103723104, LOC103724094, LOC113461637, LOC113460952, LOC103705263, LOC113462950, LOC103713364, LOC103712624
Mixed, incl. Extension to Ser/Thr-type protein kinases, and Signaling by Hippo: LOC103696804, LOC103697645, LOC103703090, LOC103703922, LOC103704907, LOC103705427, LOC103705824, LOC103706709, LOC103707176, LOC103709271, LOC103709599, LOC103709825, LOC103711039, LOC103713534, LOC103717596, LOC103718664, LOC103720548, LOC103721937, LOC103722512, LOC103724094, LOC103713364, LOC103712624
Mixed, incl. Extension to Ser/Thr-type protein kinases, and Signaling by Hippo: LOC103697645, LOC103703922, LOC103704907, LOC103705427, LOC103705824, LOC103707176, LOC103709271, LOC103709599, LOC103713534, LOC103717596, LOC103718664, LOC103720548, LOC103721937, LOC103722512, LOC103724094, LOC103713364, LOC103712624
Mixed, incl. Signaling by Hippo, and Extension to Ser/Thr-type protein kinases: LOC103697645, LOC103705427, LOC103707176, LOC103709271, LOC103709599, LOC103713534, LOC103717596, LOC103721937, LOC103722512, LOC103724094, LOC103713364, LOC103712624
Mixed, incl. Mo25-like, and Site of polarized growth: LOC103707176, LOC103713534, LOC103717596, LOC103721937, LOC103722512, LOC103713364
Mixed, incl. Regulation of mitotic cytokinesis, and TBC/RABGAPs: LOC103702322, LOC103706635, LOC103708490, LOC103708612, LOC103709223, LOC103717153, LOC103723104, LOC113461637, LOC103705263, LOC113462950
Regulation of mitotic cytokinesis, and TBC/RABGAPs: LOC103702322, LOC103706635, LOC103708612, LOC103717153, LOC103723104
Peptidyl-threonine modification, and PPIC-type PPIASE domain: LOC103700566, LOC103702757, LOC103702774, LOC103703870, LOC103705131, LOC103705802, LOC103706143, LOC103706777, LOC103712802, LOC103712797, LOC103712879, LOC103713099, LOC103713289, LOC103717085, LOC103718123, LOC103718363, LOC103718989, LOC103719898, LOC103722090, LOC113461331, LOC103713009, LOC103718768, LOC103721743
Peptidyl-threonine modification, and Epidermal cell fate specification: LOC103702757, LOC103705802, LOC103706777, LOC103712802, LOC103712797, LOC103712879, LOC103713099, LOC103718123, LOC103718363, LOC103713009, LOC103718768, LOC103721743
Peptidyl-threonine modification, and Epidermal cell fate specification: LOC103702757, LOC103706777, LOC103712802, LOC103712797, LOC103713099, LOC103713009, LOC103718768
PPIC-type PPIASE domain, and Cyclosporin A binding: LOC103702774, LOC103703870, LOC103705131, LOC103706143, LOC103713289, LOC103719898
Glycosyl transferase family 2, and Nutrient reservoir activity: LOC103695527, LOC103697557, LOC103697681, LOC103699350, LOC103700330, LOC103703038, LOC103705144, LOC103705261, LOC103707115, LOC103712271, LOC103714886, LOC103717687, LOC103723628, LOC108511777, LOC103701690, LOC103705244, LOC103719864
Glycosyl transferase family 2, and Nutrient reservoir activity: LOC103695527, LOC103697557, LOC103697681, LOC103699350, LOC103700330, LOC103705261, LOC103707115, LOC103712271, LOC103723628, LOC103701690, LOC103705244
Glycosyl transferase family 2, and Nutrient reservoir activity: LOC103695527, LOC103697557, LOC103697681, LOC103700330, LOC103712271, LOC103723628
Glucomannan 4-beta-mannosyltransferase activity, and Plant lipid transfer protein / seed storage protein / trypsin-alpha amylase inhibitor domain family: LOC103705144, LOC103714886, LOC103717687, LOC108511777, LOC103719864
Class I peroxisomal membrane protein import, and Peroxisomal membrane transport: LOC103696747, LOC103699147, LOC103700689, LOC103700836, LOC103701068, LOC103701335, LOC103701987, LOC103702624, LOC103702981, LOC103703453, LOC103703898, LOC103705120, LOC103705291, LOC103705854, LOC103706333, LOC103706726, LOC103707726, LOC103707836, LOC103710341, LOC103711133, LOC103711630, LOC103712343, LOC103712719, LOC103713807, LOC103713839, LOC103716860, LOC103718614, LOC103718629, LOC103718940, LOC103719364, LOC103719436, LOC103720041, LOC103719950, LOC103720614, LOC103721394, LOC103722032, LOC103722235, LOC103722374, LOC103722584, LOC103723613, LOC103723476, LOC103723853, LOC103701365, LOC103712013, LOC103715112, LOC103717365, LOC103720024, LOC103722784, LOC103723679, LOC108511892, LOC103702335, LOC103707287, LOC103711633, LOC103711924, LOC113463392, LOC103718546, LOC103715834
Class I peroxisomal membrane protein import, and Peroxisomal membrane transport: LOC103696747, LOC103699147, LOC103700689, LOC103700836, LOC103701068, LOC103701987, LOC103702624, LOC103702981, LOC103703453, LOC103703898, LOC103705120, LOC103705854, LOC103707726, LOC103707836, LOC103711133, LOC103711630, LOC103712343, LOC103712719, LOC103713807, LOC103713839, LOC103716860, LOC103718614, LOC103718629, LOC103718940, LOC103719364, LOC103719436, LOC103720041, LOC103721394, LOC103722032, LOC103722235, LOC103722374, LOC103722584, LOC103723613, LOC103723476, LOC103723853, LOC103701365, LOC103712013, LOC103715112, LOC103717365, LOC103720024, LOC103723679, LOC108511892, LOC103702335, LOC103707287, LOC103711633, LOC103711924, LOC113463392, LOC103718546, LOC103715834
Class I peroxisomal membrane protein import, and Peroxisome targeting sequence binding: LOC103696747, LOC103700689, LOC103701068, LOC103701987, LOC103702624, LOC103702981, LOC103703898, LOC103705120, LOC103705854, LOC103707836, LOC103711133, LOC103711630, LOC103712343, LOC103712719, LOC103713807, LOC103713839, LOC103716860, LOC103718614, LOC103718940, LOC103719364, LOC103719436, LOC103720041, LOC103721394, LOC103722032, LOC103722374, LOC103722584, LOC103723613, LOC103723476, LOC103723853, LOC103701365, LOC103712013, LOC103717365, LOC103720024, LOC103723679, LOC108511892, LOC103702335, LOC103711633, LOC103711924, LOC113463392, LOC103718546, LOC103715834
Class I peroxisomal membrane protein import: LOC103696747, LOC103702624, LOC103702981, LOC103705120, LOC103711133, LOC103711630, LOC103712343, LOC103713807, LOC103713839, LOC103716860, LOC103720041, LOC103723476, LOC103701365, LOC103717365, LOC103720024, LOC103723679, LOC108511892, LOC103711633, LOC103711924, LOC103718546
Class I peroxisomal membrane protein import: LOC103696747, LOC103702624, LOC103702981, LOC103705120, LOC103711133, LOC103711630, LOC103713807, LOC103713839, LOC103716860, LOC103720041, LOC103723476, LOC103723679, LOC108511892, LOC103711633, LOC103711924
